1-deoxy-D-xylulose 5-phosphate biosynthesis in Alteromonas aestuariivivens

Class: Metabolic intermediate biosynthesis. Proteins placed by automatic annotation (unreviewed entries).

Sub-pathway: 1-deoxy-D-xylulose 5-phosphate from D-glyceraldehyde 3-phosphate and pyruvate
Step 1 of 1: 1-deoxy-D-xylulose-5-phosphate synthase (EC 2.2.1.7). Genes: dxs (DXV75_02770, A0A3D8MEX8)
  D-glyceraldehyde 3-phosphate + pyruvate + H(+) = 1-deoxy-D-xylulose 5-phosphate + CO2 [RHEA:12605]
